FAD biosynthesis in Croceibacterium soli

Class: Cofactor biosynthesis. Proteins placed by automatic annotation (unreviewed entries).

Sub-pathway: FAD from FMN
Step 1 of 1: FAD synthase (EC 2.7.7.2); riboflavin kinase (EC 2.7.1.26). Genes: GRI75_00500 (A0A6I4UM70)
  FMN + ATP + H(+) = FAD + diphosphate [RHEA:17237]
  riboflavin + ATP = FMN + ADP + H(+) [RHEA:14357]
